Formaldehyde degradation in Caballeronia fortuita

Class: One-carbon metabolism. Proteins placed by automatic annotation (unreviewed entries).

Sub-pathway: formate from formaldehyde (H(4)MPT route)
Step 3 of 5: methenyltetrahydromethanopterin cyclohydrolase (EC 3.5.4.27). Genes: mch (AWB77_02870, A0A158BK25)
  5,10-methenyl-5,6,7,8-tetrahydromethanopterin + H2O = N(5)-formyl-5,6,7,8-tetrahydromethanopterin + H(+) [RHEA:19053]
Step 4 of 5: formylmethanofuran--tetrahydromethanopterin N-formyltransferase (EC 2.3.1.101). Genes: fhcD (AWB77_02844, A0A158BH86)
  N-formylmethanofuran + 5,6,7,8-tetrahydromethanopterin + H(+) = N(5)-formyl-5,6,7,8-tetrahydromethanopterin + methanofuran [RHEA:18061]
